MapMan bin: Redox homeostasis > ascorbate-based redox regulation
Species: Physcomitrium patens
Database: MapMan bin assignment (PLAZA 5.0)
Identifier: 10.5
Parent bin: Redox homeostasis
Child terms with annotated genes: Redox homeostasis > ascorbate-based redox regulation > ascorbate peroxidase (APX) (7); Redox homeostasis > ascorbate-based redox regulation > monodehydroascorbate reductase (MDAR) (4); Redox homeostasis > ascorbate-based redox regulation > dehydroascorbate reductase (DHAR) (3); Redox homeostasis > ascorbate-based redox regulation > glutathione reductase (GR) (2); Redox homeostasis > ascorbate-based redox regulation > cyt-b561 electron shuttle hemoprotein (CYBASC) (2); Redox homeostasis > ascorbate-based redox regulation > ascorbate metabolism (22)

Redox homeostasis > ascorbate-based redox regulation > ascorbate peroxidase (APX) (7):
LOC112273052, LOC112273380, LOC112273502, LOC112273527, LOC112285230, LOC112294750, Pp3c2_15430

Redox homeostasis > ascorbate-based redox regulation > monodehydroascorbate reductase (MDAR) (4):
LOC112287000 LOC112292445 LOC112291911 LOC112278733

Redox homeostasis > ascorbate-based redox regulation > dehydroascorbate reductase (DHAR) (3):
- LOC112273233 (glutathione S-transferase DHAR1, mitochondrial)
- LOC112275199 (putative glutathione S-transferase DHAR1, cytosolic)
- Pp3c15_21480

Redox homeostasis > ascorbate-based redox regulation > glutathione reductase (GR) (2):
LOC112281223 LOC112282001

Redox homeostasis > ascorbate-based redox regulation > cyt-b561 electron shuttle hemoprotein (CYBASC) (2):
LOC112275606, LOC112293093

Redox homeostasis > ascorbate-based redox regulation > ascorbate metabolism (22):
- LOC112273041 (GDP-L-galactose phosphorylase 2)
- LOC112274227 (inositol monophosphatase 2)
- LOC112275224 (inositol-phosphate phosphatase)
- LOC112275885 (phosphomannomutase)
- LOC112276157 (GDP-mannose 3,5-epimerase 2)
- LOC112276800 (mannose-1-phosphate guanylyltransferase 1)
- LOC112280369 (L-gulonolactone oxidase 3)
- LOC112281831 (GDP-mannose 3,5-epimerase 2)
- LOC112283902 (putative L-gulonolactone oxidase 4)
- LOC112283906 (mannose-6-phosphate isomerase 2)
- LOC112284099 (putative L-gulonolactone oxidase 4)
- LOC112284227 (L-galactose dehydrogenase)
- LOC112284471 (L-galactose dehydrogenase)
- LOC112285939 (mannose-1-phosphate guanylyltransferase 1)
- LOC112285991 (GDP-L-galactose phosphorylase 2)
- LOC112288465 (sodium-dependent phosphate transport protein 1, chloroplastic)
- LOC112290963 (L-galactono-1,4-lactone dehydrogenase 1, mitochondrial)
- LOC112293500 (mannose-6-phosphate isomerase 2)
- LOC112294838 (GDP-mannose 3,5-epimerase 2)
- LOC112295845 (inositol monophosphatase 3)
- Pp3c21_20320
- Pp3c24_16040
